# RNA biosynthesis > RNA polymerase II-dependent transcription > transcription co-activation > MEDIATOR complex > head module > component MED20

Organism: Calamus simplicifolius
Source: MapMan bin assignment (PLAZA 5.0)

Genes assigned to this bin (4):
CALSI_Maker00015510, CALSI_Maker00019345, CALSI_Maker00035528, CALSI_Maker00045840

Identifier: 15.3.4.4.1.7
Parent bin: RNA biosynthesis > RNA polymerase II-dependent transcription > transcription co-activation > MEDIATOR complex > head module
